Tricarboxylic acid cycle in Mycolicibacterium brisbanense

Class: Carbohydrate metabolism. Proteins placed by automatic annotation (unreviewed entries).

Sub-pathway: succinyl-CoA from 2-oxoglutarate (dehydrogenase route)
Step 1 of 1: dihydrolipoyllysine-residue succinyltransferase (EC 2.3.1.61); oxoglutarate dehydrogenase (succinyl-transferring) (EC 1.2.4.2); 2-oxoglutarate decarboxylase (EC 4.1.1.71); 2-hydroxy-3-oxoadipate synthase (EC 2.2.1.5). Genes: RMCB_0275 (A0A117I408)
  N(6)-[(R)-dihydrolipoyl]-L-lysyl-[protein] + succinyl-CoA = N(6)-[(R)-S(8)-succinyldihydrolipoyl]-L-lysyl-[protein] + CoA [RHEA:15213]
  N(6)-[(R)-lipoyl]-L-lysyl-[protein] + 2-oxoglutarate + H(+) = N(6)-[(R)-S(8)-succinyldihydrolipoyl]-L-lysyl-[protein] + CO2 [RHEA:12188]
  2-oxoglutarate + H(+) = succinate semialdehyde + CO2 [RHEA:10524]
  glyoxylate + 2-oxoglutarate + H(+) = 2-hydroxy-3-oxoadipate + CO2 [RHEA:14341]

Sub-pathway: succinate from succinyl-CoA (ligase route)
Step 1 of 1: succinate--CoA ligase (ADP-forming) (EC 6.2.1.5); succinate--CoA ligase (GDP-forming) (EC 6.2.1.4). Genes: sucD (RMCB_0508, A0A100VUR2), sucC (RMCB_0509, A0A100VV05)
  succinate + ATP + CoA = succinyl-CoA + ADP + phosphate [RHEA:17661]
  GTP + succinate + CoA = succinyl-CoA + GDP + phosphate [RHEA:22120]

Sub-pathway: fumarate from succinate (eukaryal route)
Step 1 of 1: succinate dehydrogenase (EC 1.3.5.1). Genes: RMCB_4038 (A0A117I6E6)
  a quinone + succinate = fumarate + a quinol [RHEA:40523]

Sub-pathway: (S)-malate from fumarate
Step 1 of 1: fumarate hydratase (EC 4.2.1.2). Genes: fumC (RMCB_4545, A0A100W2J0)
  (S)-malate = fumarate + H2O [RHEA:12460]

Sub-pathway: oxaloacetate from (S)-malate (quinone route)
Step 1 of 1: malate dehydrogenase (quinone) (EC 1.1.5.4). Genes: mqo (RMCB_2057, A0A100VXR9)
  (S)-malate + a quinone = a quinol + oxaloacetate [RHEA:46012]

Sub-pathway: isocitrate from oxaloacetate
Step 1 of 2: citrate synthase (unknown stereospecificity) (EC 2.3.3.16); citrate (Si)-synthase (EC 2.3.3.1). Genes: RMCB_0669 (A0A100VV29), RMCB_3687 (A0A100W124)
  oxaloacetate + acetyl-CoA + H2O = citrate + CoA + H(+) [RHEA:16845]
Step 2 of 2: aconitate hydratase (EC 4.2.1.3); 2-methylisocitrate dehydratase (EC 4.2.1.99). Genes: RMCB_6266 (A0A100W5U3)
  citrate = D-threo-isocitrate [RHEA:10336]
  (2S,3R)-3-hydroxybutane-1,2,3-tricarboxylate = 2-methyl-cis-aconitate + H2O [RHEA:17941]

Not placed at a step:
Other members. Genes: RMCB_0673 (A0A100VV26)
